Butanoate metabolism in Chryseobacterium wanjuense DSM 17724
Subsystem of EMBL GEMs Chryseobacterium wanjuense DSM 17724, a genome-scale metabolic model of Chryseobacterium wanjuense DSM 17724. It holds 4 reactions and 5 genes.
The model file names no subsystems; reactions are grouped by the subsystem or pathway that their identifiers have in BiGG, VMH, KEGG or MetaCyc, so a group may be only a fragment of its pathway.

1. R R  butanediol dehydrogenase (BTDD_RR), EC 1.1.1.4
   NAD+ + R R 2 3 Butanediol <-> H+ + NADH + R Acetoin  (cytosol)
   Genes: WP_089792832.1

2. Acetoin dehydrogenase (ACTD), EC 1.1.1.303
   NAD+ + R Acetoin -> H+ + NADH + Diacetyl  (cytosol)
   Genes: WP_089791996.1

3. Acetoin dehydrogenase (ACTDa)
   NADP+ + R Acetoin -> H+ + NADPH + Diacetyl  (cytosol)
   Genes: WP_089791996.1

4. HCO3 equilibration reaction (HCO3E), EC 4.2.1.1
   CO2 + H2O <-> H+ + Bicarbonate  (cytosol)
   Genes: WP_089793505.1 or WP_089793507.1 or WP_089793509.1 (can also be spontaneous)

Genes: WP_089791996.1, WP_089792832.1, WP_089793505.1, WP_089793507.1, WP_089793509.1